Organism: Hordeum vulgare

Inferred computationally, by protein orthology, from the curated rice pathway; names of forms and residue numbers follow that pathway's proteins.

Steps (the source gives no order; links and order are inferred where one step's product is used by another):

(1) NPR1/NH1 activated by SA and Cu2+
Cu2+ + ST + LOC123442890 → activated NPR1/NH1
Compartment: cytosol
Where:
  ST = salicylate
  activated NPR1/NH1 = complex of Cu2+, ST, LOC123442890
Next: step 2

(2) Nuclear uptake of activated NPR1/NH1
activated NPR1/NH1 [cytosol] → activated NPR1/NH1 [nucleoplasm]
Next: step 3

(3) TGA2/4 like binds activated NPR1/NH1
activated NPR1/NH1 + TGA2/4 like → TGA/activated NPR1
Compartment: nucleoplasm
Where:
  TGA2/4 like = any of LOC123448783, LOC123444649, LOC123424663, LOC123444834, HORVU.MOREX.r3.1HG0074720, HORVU.MOREX.r3.4HG0355210
  TGA/activated NPR1 = complex of activated NPR1/NH1, TGA2/4 like
Next: step 4

(4) SSN2 binds TGA/activated NPR1
LOC123425470 + TGA/activated NPR1 → TGA/NPR1/SSN2 complex
Compartment: nucleoplasm
Where:
  TGA/NPR1/SSN2 complex = complex of TGA/activated NPR1, LOC123425470

(5) Formation of EDS1/PAD4 complex
LOC123447922 + LOC123396046 → EDS1/PAD4 complex
Compartment: cytosol
Positive regulators: ST
Where:
  EDS1/PAD4 complex = complex of LOC123447922, LOC123396046
Next: step 6

(6) Nuclear uptake of EDs1/PAD4 complex
EDS1/PAD4 complex [cytosol] → EDS1/PAD4 complex [nucleoplasm]
Next: step 7

(7) Transcription of ICS1(Os09g0361500)
Outputs: LOC123453162
Compartment: nucleoplasm
Positive regulators: activated CaM/CBP60g/SARD1 complex | EDS1/PAD4 complex | CPK5/Ca2+/WRKY complex
Negative regulators: activated CaM/CBP60a complex
Where:
  activated CaM/CBP60g/SARD1 complex = complex of CBP60g putative, LOC123439266, CaM/Ca2+
  CBP60g putative = any of LOC123451896, Homologues of Os02g0177800
  Homologues of Os02g0177800 = any of LOC123401611, LOC123406352
  CaM/Ca2+ = complex of Ca2+, Ghost homologue of CaM
  activated CaM/CBP60a complex = complex of LOC123453101, CaM/Ca2+
  CPK5/Ca2+/WRKY complex = complex of CPK5/Ca2+ complex, Homologues of Os06g0649000
  CPK5/Ca2+ complex = complex of LOC123402427, Ca2+
  Homologues of Os06g0649000 = any of LOC123409882, LOC123409794

(8) Transcription of WRKY 13
Outputs: LOC123444411
Compartment: nucleoplasm
Positive regulators: Homologues of WRKY45-1 (Os05g0322900)
Where:
  Homologues of WRKY45-1 (Os05g0322900) = any of HORVU.MOREX.r3.7HG0712940, LOC123430933
Next: step 9

(9) Transcription of WRKY 45
Outputs: Homologues of WRKY45-1 (Os05g0322900)
Compartment: nucleoplasm
Negative regulators: LOC123444411
Next: step 8

(10) Cu2+ Salicylic acid activate NPR3/NPR4
NPR3 like/NPR4 like + Cu2+ + ST → activated NPR3/NPR4
Compartment: cytosol
Where:
  NPR3 like/NPR4 like = any of LOC123444508, LOC123447016
  activated NPR3/NPR4 = complex of Cu2+, ST, NPR3 like/NPR4 like
Next: step 11

(11) Proteasomal degradation of OsNH1/NPR1 like
Inputs: LOC123442890
Compartment: cytosol
Positive regulators: activated NPR3/NPR4

(12) SA binds and activates OsMPK6
ST + LOC123435480 → activated MPK6
Compartment: cytosol
Where:
  activated MPK6 = complex of ST, LOC123435480
Next: step 13

(13) Phosphorylation of WRKY 45
Homologues of WRKY45 (Os05g0322900) → Phosphorylated WRKY 45
Compartment: cytosol
Positive regulators: activated MPK6
Where:
  Homologues of WRKY45 (Os05g0322900) = any of HORVU.MOREX.r3.7HG0712940, LOC123430933

(14) Transcription of JAZ8 like
Outputs: JAZ8 like
Compartment: nucleoplasm
Where:
  JAZ8 like = any of LOC123396079, LOC123395447

(15) Transcription of OSNAC4
Outputs: LOC123444699
Compartment: nucleoplasm

(16) Transcription of HSF1
Outputs: LOC123430646
Compartment: nucleoplasm

(17) Transcription of WRKY62
Outputs: LOC123398655
Compartment: nucleoplasm
Positive regulators: Phosphorylated WRKY 45

(18) Transcription of WRKY 76
Outputs: Homologues of WRKY76 (Os09g0417600)
Compartment: nucleoplasm
Where:
  Homologues of WRKY76 (Os09g0417600) = any of LOC123399557, LOC123395907

(19) SNI1 dissociates from CBNAC
SNI1/CBNAC complex → LOC123407041 + LOC123401352
Compartment: nucleoplasm
Where:
  SNI1/CBNAC complex = complex of LOC123407041, LOC123401352

(20) proteosomal degradation of WRKY45
Inputs: Homologues of WRKY45 (Os05g0322900)
Compartment: cytosol

(21) Homologous recombination DNA repair (BRCA2A like)
LOC123442849 + DNA breakage → Homologous recombination/ DNA repair
Compartment: nucleoplasm

(22) Homologous recombiantion DNA repair (RAD51)
LOC123410775 + DNA breakage → Homologous recombination/ DNA repair
Compartment: nucleoplasm
Positive regulators: salicylate

Participating genes (36): HORVU.MOREX.r3.1HG0074720, HORVU.MOREX.r3.4HG0355210, HORVU.MOREX.r3.7HG0712940, LOC123395447, LOC123395907, LOC123396046, LOC123396079, LOC123398655, LOC123399557, LOC123401352, LOC123401611, LOC123402427, LOC123406352, LOC123407041, LOC123409794, LOC123409882, LOC123410775, LOC123424663, LOC123425470, LOC123430646, LOC123430933, LOC123435480, LOC123439266, LOC123442849, LOC123442890, LOC123444411, LOC123444508, LOC123444649, LOC123444699, LOC123444834, LOC123447016, LOC123447922, LOC123448783, LOC123451896, LOC123453101, LOC123453162

Name of the pathway: Salicylic acid signaling
Plant Reactome R-HVU-6788019

Parent pathway: Hormone signaling, transport, and metabolism